Pathway: Nitrotoluene degradation - Pseudomonas versuta
KEGG pathway ppsy00633
Organism: Pseudomonas versuta (Prokaryotes > Bacteria > other Gammaproteobacteria > Pseudomonas)
The steps and any description are KEGG's general ones. This genome's genes are matched to them by orthology.
Class: Metabolism > Xenobiotics biodegradation and metabolism

Reactions
  Trinitrotoluene => 4-Hydroxylamino-2,6-dinitrotoluene. Trinitrotoluene + 2 NADPH + 2 H+ <=> 4-Hydroxylamino-2,6-dinitrotoluene + 2 NADP+ + H2O (R08014, EC 1.-.-.-). Catalysed by N-ethylmaleimide reductase: AOC04_07990.
  Trinitrotoluene => 4-Hydroxylamino-2,6-dinitrotoluene. Trinitrotoluene + 2 NADH + 2 H+ <=> 4-Hydroxylamino-2,6-dinitrotoluene + 2 NAD+ + H2O (R08017, EC 1.-.-.-). Catalysed by N-ethylmaleimide reductase: AOC04_07990.
  Trinitrotoluene => 2-Hydroxylamino-4,6-dinitrotoluene. Trinitrotoluene + 2 NADH + 2 H+ <=> 2-Hydroxylamino-4,6-dinitrotoluene + 2 NAD+ + H2O (R08042, EC 1.-.-.-). Catalysed by N-ethylmaleimide reductase: AOC04_07990.
